Teichoic acid biosynthesis - Methylosinus trichosporium
KEGG pathway mtw00552
Organism: Methylosinus trichosporium (Prokaryotes > Bacteria > Alphaproteobacteria > Methylosinus)
The steps and any description are KEGG's general ones. This genome's genes are matched to them by orthology.
Class: Metabolism > Glycan biosynthesis and metabolism

[Reactions]
* di-trans,poly-cis-Undecaprenyl diphosphate => di-trans,poly-cis-Undecaprenyl phosphate. di-trans,poly-cis-Undecaprenyl diphosphate + H2O <=> di-trans,poly-cis-Undecaprenyl phosphate + Orthophosphate (R05627, EC 3.6.1.27). Catalysed by undecaprenyl-diphosphatase: uppP (CQW49_04285).
* N-Acetyl-alpha-D-glucosaminyl-diphospho-ditrans,octacis-undecaprenol + UDP-N-acetyl-D-mannosamine => N-Acetyl-beta-D-mannosaminyl-(1->4)-N-acetyl-alpha-D-glucosaminyl-diphospho-ditrans,octacis-undecaprenol. UDP-N-acetyl-D-mannosamine + N-Acetyl-alpha-D-glucosaminyl-diphospho-ditrans,octacis-undecaprenol <=> N-Acetyl-beta-D-mannosaminyl-(1->4)-N-acetyl-alpha-D-glucosaminyl-diphospho-ditrans,octacis-undecaprenol + UDP (R06129, EC 2.4.1.187). Catalysed by N-acetylglucosaminyldiphosphoundecaprenol N-acetyl-beta-D-mannosaminyltransferase: CQW49_09990.
